A KEGG organism pathway
Organism: Peromyscus leucopus (white-footed mouse) (Eukaryotes > Animals > Mammals > Rodents)
Genes are placed on KEGG's reference pathway by orthology. The organism may not use every step.

[Reactions]
OPC8-CoA => trans-2-Enoyl-OPC8-CoA. OPC8-CoA + FAD <=> trans-2-Enoyl-OPC8-CoA + FADH2 (R07888, EC 1.3.3.6). Catalysed by acyl-CoA oxidase: Acox3 (114702051), Acox1 (114707102).
3-Oxo-OPC8-CoA => OPC6-CoA. OPC6-CoA + Acetyl-CoA <=> CoA + 3-Oxo-OPC8-CoA (R07891, EC 2.3.1.16). Catalysed by acetyl-CoA acyltransferase 1: 114682502, 114682509.
OPC6-CoA => trans-2-Enoyl-OPC6-CoA. OPC6-CoA + FAD <=> trans-2-Enoyl-OPC6-CoA + FADH2 (R07892, EC 1.3.3.6). Catalysed by acyl-CoA oxidase: Acox3, Acox1.
3-Oxo-OPC6-CoA => OPC4-CoA. OPC4-CoA + Acetyl-CoA <=> CoA + 3-Oxo-OPC6-CoA (R07895, EC 2.3.1.16). Catalysed by acetyl-CoA acyltransferase 1: 114682502, 114682509.
OPC4-CoA => trans-2-Enoyl-OPC4-CoA. OPC4-CoA + FAD <=> trans-2-Enoyl-OPC4-CoA + FADH2 (R07896, EC 1.3.3.6). Catalysed by acyl-CoA oxidase: Acox3, Acox1.
3-Oxo-OPC4-CoA => (+)-7-Isojasmonic acid CoA. (+)-7-Isojasmonic acid CoA + Acetyl-CoA <=> CoA + 3-Oxo-OPC4-CoA (R07899, EC 2.3.1.16). Catalysed by acetyl-CoA acyltransferase 1: 114682502, 114682509.
(9Z,12Z,15Z)-Octadecatrienoic acid => Stearidonic acid. (9Z,12Z,15Z)-Octadecatrienoic acid + Reduced acceptor + Oxygen <=> Stearidonic acid + Acceptor + 2 H2O (R07861, EC 1.14.19.-). Catalysed by acyl-CoA 6-desaturase (Delta-6 desaturase): Fads2 (114703436).
Phosphatidylcholine => (9Z,12Z,15Z)-Octadecatrienoic acid. Phosphatidylcholine + H2O <=> 1-Acyl-sn-glycero-3-phosphocholine + (9Z,12Z,15Z)-Octadecatrienoic acid (R07859, EC 3.1.1.4). Catalysed by secretory phospholipase A2: 114681301, Pla2g1b (114681304), 114681335, 114682603, Pla2g12a (114682727), 114687364, 114687366, 114687369, 114689085, 114689271, 114689380, Pla2g3 (114694030), Pla2g2e (114697140), Pla2g2d (114697141), Pla2g2f (114697142), Pla2g5 (114697183), Pla2g2a (114697184), Pla2g2c (114697187), 114703420, 114707339, Pla2g12b (114708892), 119086582, 119086583, 119087084, 119087086, 119087201; phospholipase B1, membrane-associated: Plb1 (114696285); cytosolic phospholipase A2: Pla2g4e (114681114), Pla2g4b (114681118), Pla2g4d (114681139), Pla2g4f (114681142), Pla2g4a (114696773), Pla2g4c (114703899); calcium-independent phospholipase A2: Pla2g6 (114694258); HRAS-like suppressor 3: 114680680.
Phosphatidylcholine => (9Z,12Z,15Z)-Octadecatrienoic acid. Phosphatidylcholine + H2O <=> 2-Acyl-sn-glycero-3-phosphocholine + (9Z,12Z,15Z)-Octadecatrienoic acid (R07860, EC 3.1.1.32). Catalysed by HRAS-like suppressor 3: 114680680.

[Compounds on the reference map, across all species]
Phosphatidylcholine; (9S,13S,15Z)-12-Oxophyto-10,15-dienoate; (9Z,15Z)-(13S)-12,13-Epoxyoctadeca-9,11,15-trienoic acid; (9S,13S,15Z)-12-Oxo-10,11-dihydrophyto-15-enoate; 13(S)-HPOT; (9Z,12Z,15Z)-Octadecatrienoic acid; (-)-Jasmonic acid; 3-Hexenol; Methyl jasmonate; Stearidonic acid; Traumatic acid; Traumatin; 3-Hexenal; 12-Oxo-9(Z)-dodecenoic acid; 13(S)-HOT; (+)-7-Isojasmonic acid; (+)-7-Isomethyljasmonate; Etherolenic acid; Colnelenic acid; 9(S)-HPOT; 9-Oxononanoic acid; 3,6-Nonadienal; 9,10-EOT; 10-OPDA; 9(S)-HOT; OPC8-CoA; trans-2-Enoyl-OPC8-CoA; 3-Oxo-OPC8-CoA; OPC6-CoA; trans-2-Enoyl-OPC6-CoA; 3-Oxo-OPC6-CoA; OPC4-CoA; trans-2-Enoyl-OPC4-CoA; 3-Oxo-OPC4-CoA; (+)-7-Isojasmonic acid CoA; 2(R)-HPOT; 2(R)-HOT; Heptadecatrienal; Norlinolenic acid; Volicitin; 17-Hydroxylinolenic acid; (3Z)-Hex-3-en-1-yl acetate; 9-Hydroxy-12-oxo-10(E),15(Z)-octadecadienoic acid; 9-Hydroxy-12-oxo-15(Z)-octadecenoic acid

This pathway is alpha-Linolenic acid metabolism - Peromyscus leucopus (white-footed mouse).
KEGG pathway pleu00592
Class: Metabolism > Lipid metabolism
